A KEGG organism pathway
Organism: Pseudomonas poae (Prokaryotes > Bacteria > other Gammaproteobacteria > Pseudomonas)
Derived from the reference map by orthology, which does not show that the pathway is active here.

Interactions and regulation (reference wiring, genes placed by orthology):
Key: -> activation, -| inhibition, => induced expression, =| repressed expression, --- binding, -+- dissociation, ..> indirect effect, -/- lost interaction, ... state change.
C18G peptide -> H045_14660 [phoQ]
H045_14660 [phoQ] -> H045_14665 [phoP]
H045_14665 [phoP] => H045_08715 [arnC]; H045_08710 [arnA]; H045_08705 [arnD]; arnT; H045_08695 [arnE]; H045_08690 [arnF]
H045_07010 [prtC]/H045_08020 [prtC]/H045_21930 [prtC] -| LL-37
H045_15340 [cpxR] => H045_20805 [amiABC]/H045_23430 [amiABC]; H045_04910 [ldtA_B_C_E]; H045_03955 [degP]; H045_21485 [dsbA]; H045_13545 [PPIA]
H045_03675 [acrA]/H045_10115 [acrA]/H045_11790 [acrA] --- H045_03670 [acrB]/H045_10120 [acrB]/H045_11785 [acrB]
the complex of H045_03675 [acrA]/H045_10115 [acrA]/H045_11790 [acrA] + H045_03670 [acrB]/H045_10120 [acrB]/H045_11785 [acrB] --- H045_11405 [tolC]/H045_23305 [tolC]
H045_03220 [lpxA] -> KDO2-lipid A

Genes:
H045_14660: periplasmic sensor Signal transduction histidine kinase [K07637; EC 2.7.13.3]
H045_14665: DNA-binding response regulator PhoP [K07660]
H045_08715: putative glycosyl transferase [K10012; EC 2.4.2.53]
H045_08710: bifunctional UDP-glucuronic acid decarboxylase/UDP-4-amino-4-deoxy-L-arabinose formyltransferase [K10011; EC 2.1.2.13, 1.1.1.305]
H045_08705: 4-deoxy-4-formamido-L-arabinose-phosphoundecaprenol deformylase ArnD [K13014; EC 3.5.1.-]
arnT (H045_08700): 4-amino-4-deoxy-L-arabinose transferase [K07264; EC 2.4.2.43]
arnT (H045_10940): 4-amino-4-deoxy-L-arabinose transferase [K07264; EC 2.4.2.43]
H045_08695: hypothetical protein [K12962]
H045_08690: 4-amino-4-deoxy-L-arabinose-phosphoundecaprenol flippase subunit ArnF [K12963]
H045_07010: alkaline metalloproteinase, AprA family [K01406; EC 3.4.24.40]
H045_08020: metalloprotease [K01406; EC 3.4.24.40]
H045_21930: alkaline metalloproteinase, AprA family [K01406; EC 3.4.24.40]
H045_15340: putative two-component system response regulatory protein [K07662]
H045_20805: N-acetylmuramoyl-L-alanine amidase [K01448; EC 3.5.1.28]
H045_23430: N-acetylmuramoyl-L-alanine amidase [K01448; EC 3.5.1.28]
H045_04910: ErfK/YbiS/YcfS/YnhG family protein [K19236]
H045_03955: putative exported heat-shock adaptation serine protease [K04771; EC 3.4.21.107]
H045_21485: thiol:disulfide interchange protein DsbA [K03673; EC 1.8.4.15]
H045_13545: peptidyl-prolyl cis-trans isomerase A [K03767; EC 5.2.1.8]
H045_03675: acriflavine resistance protein A [K03585]
H045_10115: putative efflux system inner membrane protein [K03585]
H045_11790: hypothetical protein [K03585]
H045_03670: acriflavine resistance protein B [K18138]
H045_10120: putative efflux system transmembrane protein [K18138]
H045_11785: RND transporter, heavy metal efflux (HME) family, permease protein [K18138]
H045_11405: putative outer membrane lipoprotein [K12340]
H045_23305: TolC family type I secretion outer membrane protein [K12340]
H045_03220: UDP-N-acetylglucosamine acyltransferase [K00677; EC 2.3.1.129]
H045_15820: putative transmembrane acid tolerance protein [K14205; EC 2.3.2.3]

Name of this pathway: Cationic antimicrobial peptide (CAMP) resistance - Pseudomonas poae
KEGG pathway ppz01503
Class: Human Diseases > Drug resistance: antimicrobial
